# Lipid metabolism > lipid degradation > fatty acid degradation > auxiliary degradation activities

Organism: Spirodela polyrhiza
Source: MapMan bin assignment (PLAZA 5.0)

Lipid metabolism > lipid degradation > fatty acid degradation > auxiliary degradation activities > dodecenoyl-CoA isomerase (1):
- Spipo18G0019700

Lipid metabolism > lipid degradation > fatty acid degradation > auxiliary degradation activities > dienoyl-CoA isomerase (1):
- Spipo0G0135900

Lipid metabolism > lipid degradation > fatty acid degradation > auxiliary degradation activities > acyl-CoA thioesterase (2):
- Spipo3G0049900
- Spipo14G0044700

Identifier: 5.7.3.5
Parent bin: Lipid metabolism > lipid degradation > fatty acid degradation
Child terms with annotated genes: Lipid metabolism > lipid degradation > fatty acid degradation > auxiliary degradation activities > dodecenoyl-CoA isomerase (1); Lipid metabolism > lipid degradation > fatty acid degradation > auxiliary degradation activities > dienoyl-CoA isomerase (1); Lipid metabolism > lipid degradation > fatty acid degradation > auxiliary degradation activities > acyl-CoA thioesterase (2)
